# Cell cycle organisation > organelle division > plastid division > FtsZ prokaryotic-tubulin filaments > component FtsZ2

Organism: Utricularia gibba
Source: MapMan bin assignment (PLAZA 5.0)

Genes assigned to this bin (1):
- unitig_8.g4308

Identifier: 13.6.1.1.2
Parent bin: Cell cycle organisation > organelle division > plastid division > FtsZ prokaryotic-tubulin filaments
